# Terpenoid backbone biosynthesis - Faucicola osloensis
KEGG pathway mos00900
Organism: Faucicola osloensis (Prokaryotes > Bacteria > other Gammaproteobacteria > Faucicola)
Projected from a reference pathway through KEGG orthologs, so not all of it need apply to this organism.
Class: Metabolism > Metabolism of terpenoids and polyketides

Terpenoids, also known as isoprenoids, are a large class of natural products consisting of isoprene (C5) units. There are two biosynthetic pathways, the mevalonate pathway and the non-mevalonate pathway or the MEP/DOXP pathway, for the terpenoid building blocks: isopentenyl diphosphate (IPP) and dimethylallyl diphosphate (DMAPP). The action of prenyltransferases then generates higher-order building blocks: geranyl diphosphate (GPP), farsenyl diphosphate (FPP), and geranylgeranyl diphosphate (GGPP), which are the precursors of monoterpenoids (C10), sesquiterpenoids (C15), and diterpenoids (C20), respectively. Condensation of these building blocks gives rise to the precursors of sterols (C30) and carotenoids (C40). The MEP/DOXP pathway is absent in higher animals and fungi, but in green plants the MEP/DOXP and mevalonate pathways co-exist in separate cellular compartments. The MEP/DOXP pathway, operating in the plastids, is responsible for the formation of essential oil monoterpenes and linalyl acetate, some sesquiterpenes, diterpenes, and carotenoids and phytol. The mevalonate pathway, operating in the cytosol, gives rise to triterpenes, sterols, and most sesquiterpenes.

C5 isoprenoid biosynthesis, non-mevalonate pathway (module M00096, partly present):
(1) D-Glyceraldehyde 3-phosphate + Pyruvate <=> 1-Deoxy-D-xylulose 5-phosphate. Pyruvate + D-Glyceraldehyde 3-phosphate <=> 1-Deoxy-D-xylulose 5-phosphate + CO2 (R05636, EC 2.2.1.7). Catalysed by 1-deoxy-D-xylulose-5-phosphate synthase: AXE82_04155.
(2) 1-Deoxy-D-xylulose 5-phosphate => 2-C-Methyl-D-erythritol 4-phosphate. 2-C-Methyl-D-erythritol 4-phosphate + NADP+ <=> 1-Deoxy-D-xylulose 5-phosphate + NADPH + H+ (R05688, EC 1.1.1.267). Catalysed by 1-deoxy-D-xylulose-5-phosphate reductoisomerase: AXE82_00670.
(3) 2-C-Methyl-D-erythritol 4-phosphate => 4-(Cytidine 5'-diphospho)-2-C-methyl-D-erythritol. 2-C-Methyl-D-erythritol 4-phosphate + CTP <=> 4-(Cytidine 5'-diphospho)-2-C-methyl-D-erythritol + Diphosphate (R05633, EC 2.7.7.60). Catalysed by 2-C-methyl-D-erythritol 4-phosphate cytidylyltransferase: AXE82_08895.
(4) 4-(Cytidine 5'-diphospho)-2-C-methyl-D-erythritol => 2-Phospho-4-(cytidine 5'-diphospho)-2-C-methyl-D-erythritol. 4-(Cytidine 5'-diphospho)-2-C-methyl-D-erythritol + ATP <=> 2-Phospho-4-(cytidine 5'-diphospho)-2-C-methyl-D-erythritol + ADP (R05634, EC 2.7.1.148). Catalysed by 4-diphosphocytidyl-2-C-methyl-D-erythritol kinase: AXE82_06220.
(5) 2-Phospho-4-(cytidine 5'-diphospho)-2-C-methyl-D-erythritol => 2-C-Methyl-D-erythritol 2,4-cyclodiphosphate. 2-Phospho-4-(cytidine 5'-diphospho)-2-C-methyl-D-erythritol <=> 2-C-Methyl-D-erythritol 2,4-cyclodiphosphate + CMP (R05637, EC 4.6.1.12). Catalysed by 2-C-methyl-D-erythritol 2,4-cyclodiphosphate synthase: ispF (AXE82_09335).
(6) 2-C-Methyl-D-erythritol 2,4-cyclodiphosphate => 1-Hydroxy-2-methyl-2-butenyl 4-diphosphate. 2-C-Methyl-D-erythritol 2,4-cyclodiphosphate + 2 Reduced ferredoxin <=> 1-Hydroxy-2-methyl-2-butenyl 4-diphosphate + H2O + 2 Oxidized ferredoxin (R08689, EC 1.17.7.1). Catalysed by (E)-4-hydroxy-3-methylbut-2-enyl-diphosphate synthase: AXE82_01825. Alternatively: 1-Hydroxy-2-methyl-2-butenyl 4-diphosphate + H2O + Oxidized flavodoxin <=> 2-C-Methyl-D-erythritol 2,4-cyclodiphosphate + Reduced flavodoxin (R10859, EC 1.17.7.3). Catalysed by (E)-4-hydroxy-3-methylbut-2-enyl-diphosphate synthase: AXE82_01825.
(7) 1-Hydroxy-2-methyl-2-butenyl 4-diphosphate => Isopentenyl diphosphate. 1-Hydroxy-2-methyl-2-butenyl 4-diphosphate + 2 Reduced ferredoxin + 2 H+ <=> Isopentenyl diphosphate + 2 Oxidized ferredoxin + H2O (R05884, EC 1.17.7.4). Catalysed by 4-hydroxy-3-methylbut-2-en-1-yl diphosphate reductase: ispH (AXE82_10710).
(8) Isopentenyl diphosphate <=> Dimethylallyl diphosphate. Reaction R01123. No gene is listed for this step.

C10-C20 isoprenoid biosynthesis, bacteria (module M00364, partly present):
(1) Dimethylallyl diphosphate + Isopentenyl diphosphate => Geranyl diphosphate. Dimethylallyl diphosphate + Isopentenyl diphosphate <=> Diphosphate + Geranyl diphosphate (R01658, EC 2.5.1.1). Catalysed by farnesyl diphosphate synthase: AXE82_05080.
(2) Geranyl diphosphate + Isopentenyl diphosphate => trans,trans-Farnesyl diphosphate. Geranyl diphosphate + Isopentenyl diphosphate <=> Diphosphate + trans,trans-Farnesyl diphosphate (R02003, EC 2.5.1.10). Catalysed by farnesyl diphosphate synthase: AXE82_05080.
(3) trans,trans-Farnesyl diphosphate + Isopentenyl diphosphate => Geranylgeranyl diphosphate. Reaction R02061. No gene is listed for this step.

Further reactions:
  Acetyl-CoA <=> Acetoacetyl-CoA. 2 Acetyl-CoA <=> CoA + Acetoacetyl-CoA (R00238, EC 2.3.1.9). Catalysed by acetyl-CoA C-acetyltransferase: AXE82_02005, AXE82_04445, AXE82_04780.
  1-Hydroxy-2-methyl-2-butenyl 4-diphosphate => Dimethylallyl diphosphate. Dimethylallyl diphosphate + 2 Oxidized ferredoxin + H2O <=> 1-Hydroxy-2-methyl-2-butenyl 4-diphosphate + 2 Reduced ferredoxin + 2 H+ (R08210, EC 1.17.7.4). Catalysed by 4-hydroxy-3-methylbut-2-en-1-yl diphosphate reductase: ispH.
  trans,trans-Farnesyl diphosphate => di-trans,poly-cis-Undecaprenyl diphosphate. trans,trans-Farnesyl diphosphate + 8 Isopentenyl diphosphate <=> di-trans,poly-cis-Undecaprenyl diphosphate + 8 Diphosphate (R06447, EC 2.5.1.31). Catalysed by undecaprenyl diphosphate synthase: AXE82_00660.
  trans,trans-Farnesyl diphosphate => all-trans-Octaprenyl diphosphate. trans,trans-Farnesyl diphosphate + 5 Isopentenyl diphosphate <=> all-trans-Octaprenyl diphosphate + 5 Diphosphate (R09248, EC 2.5.1.90). Catalysed by octaprenyl-diphosphate synthase: AXE82_09935.
